Other glycan degradation - Komagataeibacter europaeus
KEGG pathway keu00511
Organism: Komagataeibacter europaeus (Prokaryotes > Bacteria > Alphaproteobacteria > Komagataeibacter)
The steps and any description are KEGG's general ones. This genome's genes are matched to them by orthology.
Only part of this genome's gene assignments is listed here.
Class: Metabolism > Glycan biosynthesis and metabolism

## Genes
- S101446_03174: Beta-N-acetylhexosaminidase [K12373; EC 3.2.1.52]
